One subsystem of EMBL GEMs Chloroflexus islandicus isl 2, a genome-scale metabolic model of Chloroflexus islandicus isl 2: 4 reactions and 4 genes.
The model file names no subsystems; reactions are grouped by the subsystem or pathway that their identifiers have in BiGG, VMH, KEGG or MetaCyc, so a group may be only a fragment of its pathway.

1. Methylglyoxal synthase, EC 4.2.3.3
   Dihydroxyacetone phosphate => Methylglyoxal + Phosphate  (cytosol)
   Genes: WP_066783425.1 (can also be spontaneous)

2. Aldose reductase (methylglyoxal), EC 1.1.1.-
   H+ + Methylglyoxal + Nicotinamide adenine dinucleotide phosphate - reduced => Acetol + Nicotinamide adenine dinucleotide phosphate  (cytosol)
   Genes: WP_066783549.1

3. Lactoylglutathione lyase, EC 4.4.1.5
   Reduced glutathione + Methylglyoxal => (R)-S-Lactoylglutathione  (cytosol)
   Genes: WP_066784957.1

4. Hydroxyacylglutathione hydrolase, EC 3.1.2.6
   H2O + (R)-S-Lactoylglutathione => Reduced glutathione + H+ + D-Lactate  (cytosol)
   Genes: WP_066786155.1

Genes: WP_066783549.1, WP_066786155.1, WP_066784957.1, WP_066783425.1

Subsystem: Methylglyoxal Metabolism